# Pentose and glucuronate interconversions - Rattus norvegicus (rat)
KEGG pathway rno00040
Organism: Rattus norvegicus (rat) (Eukaryotes > Animals > Mammals > Rodents)
Projected from a reference pathway through KEGG orthologs, so not all of it need apply to this organism.
Class: Metabolism > Carbohydrate metabolism

Glucuronate pathway (uronate pathway) (module M00014, complete in this genome)
1) UDP-glucose <=> UDP-glucuronate. UDP-glucose + H2O + 2 NAD+ <=> UDP-glucuronate + 2 NADH + 2 H+ (R00286, EC 1.1.1.22). Catalysed by UDPglucose 6-dehydrogenase: Ugdh (83472).
2) UDP-glucuronate <=> beta-D-Glucuronoside. UDP-glucuronate + ROH <=> UDP + beta-D-Glucuronoside (R01383, EC 2.4.1.17). Catalysed by glucuronosyltransferase: Ugt1a6a (113992), 134478834, Ugt1a7c (154516), Ugt1a1 (24861), Ugt2b (24862), Ugt2b15 (266685), Ugt2b1 (286954), Ugt2b7 (286989), Ugt2a3 (289533), Ugt2b37 (29623), Ugt1a8 (301595), Ugt2b34 (305264), Ugt1a2 (396527), Ugt1a3 (396551), Ugt1a9 (396552), Ugt2b34l1 (501907), Ugt1a5 (574523), Ugt2a1 (63867), Ugt2b35 (83808).
3) beta-D-Glucuronoside => D-Glucuronate. H2O + beta-D-Glucuronoside <=> D-Glucuronate + Alcohol (R01478, EC 3.2.1.31). Catalysed by beta-glucuronidase: Gusb (24434); klotho: Kl (83504).
4) D-Glucuronate <=> L-Gulonate. L-Gulonate + NADP+ <=> D-Glucuronate + NADPH + H+ (R01481, EC 1.1.1.2). Catalysed by alcohol dehydrogenase (NADP+): Akr1a1 (78959).
5) L-Gulonate <=> 3-Dehydro-L-gulonate. L-Gulonate + NAD+ <=> 3-Dehydro-L-gulonate + NADH + H+ (R02640, EC 1.1.1.45). Catalysed by L-gulonate 3-dehydrogenase: Cryl1 (290277).
6) 3-Dehydro-L-gulonate <=> L-Xylulose. 3-Dehydro-L-gulonate <=> L-Xylulose + CO2 (R01905, EC 4.1.1.34). Catalysed by dehydro-L-gulonate decarboxylase: Bkgd (363016).
7) L-Xylulose <=> Xylitol. Xylitol + NADP+ <=> L-Xylulose + NADPH + H+ (R01904, EC 1.1.1.10). Catalysed by L-xylulose reductase: Dcxr (171408).
8) Xylitol <=> D-Xylulose. Xylitol + NAD+ <=> D-Xylulose + NADH + H+ (R01896, EC 1.1.1.14). Catalysed by L-iditol 2-dehydrogenase: Sord (24788).
9) D-Xylulose <=> D-Xylulose 5-phosphate. ATP + D-Xylulose <=> ADP + D-Xylulose 5-phosphate (R01639, EC 2.7.1.17). Catalysed by xylulokinase: Xylb (316067).

Further reactions
D-Glucose 1-phosphate => UDP-glucose. UTP + D-Glucose 1-phosphate <=> Diphosphate + UDP-glucose (R00289, EC 2.7.7.9). Catalysed by UTP--glucose-1-phosphate uridylyltransferase: Ugp2 (289827).
Xylitol <=> D-Xylose. Xylitol + NADP+ <=> D-Xylose + NADPH + H+ (R01431, EC 1.1.1.21). Catalysed by aldehyde reductase: Akr1b7 (116463), Akr1b1 (24192), Akr1b15 (286921), Akr1b10 (296972).
D-Xylose => D-Xylonolactone. D-Xylose + NADP+ <=> D-Xylonolactone + NADPH + H+ (R01430, EC 1.1.1.179). Catalysed by dihydrodiol dehydrogenase / D-xylose 1-dehydrogenase (NADP): Dhdh (691002).
D-Ribulose 5-phosphate <=> D-Xylulose 5-phosphate (R01529, EC 5.1.3.1). Catalysed by ribulose-phosphate 3-epimerase: Rpe (501157).
D-Ribulose <=> D-Ribulose 5-phosphate. ATP + D-Ribulose <=> ADP + D-Ribulose 5-phosphate (R01526, EC 2.7.1.47). Catalysed by D-ribulokinase: Fggy (298250).
L-Arabitol <=> L-Arabinose. L-Arabitol + NAD+ <=> L-Arabinose + NADH + H+ (R01758, EC 1.1.1.21). Catalysed by aldehyde reductase: Akr1b7, Akr1b1, Akr1b15, Akr1b10.
L-Arabitol <=> L-Arabinose. L-Arabitol + NADP+ <=> L-Arabinose + NADPH + H+ (R01759, EC 1.1.1.21). Catalysed by aldehyde reductase: Akr1b7, Akr1b1, Akr1b15, Akr1b10.
D-Ribitol 5-phosphate <=> CDP-ribitol. CTP + D-Ribitol 5-phosphate <=> Diphosphate + CDP-ribitol (R02921, EC 2.7.7.40). Catalysed by D-ribitol-5-phosphate cytidylyltransferase: Crppa (493574).

Compounds on the reference map, across all species
Pyruvate; 2-Oxoglutarate; UDP-glucose; D-Glucose 1-phosphate; Glycerone phosphate; Glycerol; UDP-glucuronate; D-Xylose; D-Glucuronate; D-Ribulose 5-phosphate; 2-Dehydro-3-deoxy-D-gluconate; D-Arabinose; D-Xylulose 5-phosphate; L-Arabinose; Glycolaldehyde; D-Ribulose; D-Xylulose; L-Xylulose; D-Galacturonate; Xylitol; 2,5-Dioxopentanoate; Pectate; Ribitol; D-Lyxose; D-Xylonate; L-Ribulose; D-Mannonate; L-Arabitol; D-Tagaturonate; 3-Dehydro-L-gulonate; Pectin; CDP-ribitol; L-Gulonate; D-Altronate; D-Fructuronate; D-Ribitol 5-phosphate; L-Ribulose 5-phosphate; L-Lyxose; D-Arabitol; D-Xylonolactone; Digalacturonate; L-Glyceraldehyde; D-Xylono-1,4-lactone; beta-D-Glucuronoside; L-Xylulose 5-phosphate; 2-Dehydro-3-deoxy-D-xylonate; 5-Dehydro-4-deoxy-D-glucuronate; (4S)-4,6-Dihydroxy-2,5-dioxohexanoate; (4R,5S)-4,5,6-Trihydroxy-2,3-dioxohexanoate; D-Glucuronate 1-phosphate; L-Xylonate; L-Lyxonate; 4-(4-Deoxy-alpha-D-gluc-4-enuronosyl)-D-galacturonate; L-Xylulose 1-phosphate; 3-Dehydro-L-gulonate 6-phosphate; L-Galactonate; 2-Dehydro-3-deoxy-L-galactonate; 3,6-Anhydro-alpha-L-galactopyranose; 3,6-Anhydro-L-galactonate; D-Ribulose 1-phosphate; 4-Deoxy-L-threo-hex-4-enopyranuronate

Modules complete in this genome
Ascorbate biosynthesis, animals, glucose-1P => ascorbate (M00129)
Glucuronate pathway (uronate pathway) (M00014)

Related pathways
Glycolysis / Gluconeogenesis; Citrate cycle (TCA cycle); Pentose phosphate pathway; Galactose metabolism; Ascorbate and aldarate metabolism; Amino sugar and nucleotide sugar metabolism; Glycerolipid metabolism; Inositol phosphate metabolism; Riboflavin metabolism

References
Yew WS and Gerlt JA. Utilization of L-ascorbate by Escherichia coli K-12: assignments of functions to products of the yjf-sga and yia-sgb operons. J Bacteriol 184:302-6 (2002) doi:10.1128/JB.184.1.302-306.2002
Yew WS et al. Evolution of enzymatic activities in the orotidine 5'-monophosphate decarboxylase suprafamily: enhancing the promiscuous D-arabino-hex-3-ulose 6-phosphate synthase reaction catalyzed by 3-keto-L-gulonate 6-phosphate decarboxylase. Biochemistry 44:1807-15 (2005) doi:10.1021/bi047815v
Yasueda H et al. Bacillus subtilis yckG and yckF encode two key enzymes of the ribulose monophosphate pathway used by methylotrophs, and yckH is required for their expression. J Bacteriol 181:7154-60 (1999) doi:10.1128/JB.181.23.7154-7160.1999
Ibanez E et al. Role of the yiaR and yiaS genes of Escherichia coli in metabolism of endogenously formed L-xylulose. J Bacteriol 182:4625-7 (2000) doi:10.1128/JB.182.16.4625-4627.2000
Orita I et al. The archaeon Pyrococcus horikoshii possesses a bifunctional enzyme for formaldehyde fixation via the ribulose monophosphate pathway. J Bacteriol 187:3636-42 (2005) doi:10.1128/JB.187.11.3636-3642.2005
